MapMan bin: Cytoskeleton organisation > microtubular network > microtubule Tubulin heterodimer formation > gamma-Tubulin Ring Complex (gamma-TuRC) > component GCP2
Species: Ceratophyllum demersum
Database: MapMan bin assignment (PLAZA 5.0)
Identifier: 20.1.2.1.2
Parent bin: Cytoskeleton organisation > microtubular network > microtubule Tubulin heterodimer formation > gamma-Tubulin Ring Complex (gamma-TuRC)

Genes assigned to this bin (2):
- CDE02G0214
- CDE08G0008
